Thiamine metabolism - Nosocomiicoccus massiliensis
KEGG pathway nmy00730
Organism: Nosocomiicoccus massiliensis (Prokaryotes > Bacteria > Bacilli > Nosocomiicoccus)
Genes are placed on KEGG's reference pathway by orthology. The organism may not use every step.
Class: Metabolism > Metabolism of cofactors and vitamins

[Thiamine salvage pathway, HMP/HET => TMP (module M00899, complete in this genome)]
(1) 5-(2-Hydroxyethyl)-4-methylthiazole => 4-Methyl-5-(2-phosphooxyethyl)thiazole. ATP + 5-(2-Hydroxyethyl)-4-methylthiazole <=> ADP + 4-Methyl-5-(2-phosphooxyethyl)thiazole (R04448, EC 2.7.1.50). Catalysed by hydroxyethylthiazole kinase: CJ229_007175.
(2) New starting compound: 4-Amino-5-hydroxymethyl-2-methylpyrimidine => 4-Amino-2-methyl-5-(phosphooxymethyl)pyrimidine. ATP + 4-Amino-5-hydroxymethyl-2-methylpyrimidine <=> ADP + 4-Amino-2-methyl-5-(phosphooxymethyl)pyrimidine (R03471, EC 2.7.1.49). Catalysed by hydroxymethylpyrimidine/phosphomethylpyrimidine kinase: thiD (CJ229_004610), thiD (CJ229_007185).
(3) 4-Amino-2-methyl-5-(phosphooxymethyl)pyrimidine => 4-Amino-5-hydroxymethyl-2-methylpyrimidine diphosphate. ATP + 4-Amino-2-methyl-5-(phosphooxymethyl)pyrimidine <=> ADP + 4-Amino-5-hydroxymethyl-2-methylpyrimidine diphosphate (R04509, EC 2.7.4.7). Catalysed by hydroxymethylpyrimidine/phosphomethylpyrimidine kinase: thiD.
(4) 4-Amino-5-hydroxymethyl-2-methylpyrimidine diphosphate + 4-Methyl-5-(2-phosphooxyethyl)thiazole => Thiamin monophosphate. 4-Amino-5-hydroxymethyl-2-methylpyrimidine diphosphate + 4-Methyl-5-(2-phosphooxyethyl)thiazole <=> Diphosphate + Thiamin monophosphate (R03223, EC 2.5.1.3). Catalysed by thiamine-phosphate pyrophosphorylase: thiE (CJ229_007180).

[Further reactions]
* Adenylyl-[sulfur-carrier protein] => Thiocarboxy-[sulfur-carrier protein]. [Enzyme]-S-sulfanylcysteine + Adenylyl-[sulfur-carrier protein] + Reduced acceptor <=> AMP + Thiocarboxy-[sulfur-carrier protein] + [Enzyme]-cysteine + Acceptor (R07461, EC 2.8.1.4). Catalysed by tRNA uracil 4-sulfurtransferase: thiI (CJ229_002725).
* 4-Amino-5-hydroxymethyl-2-methylpyrimidine diphosphate + 2-(2-Carboxy-4-methylthiazol-5-yl)ethyl phosphate => Thiamin monophosphate. 4-Amino-5-hydroxymethyl-2-methylpyrimidine diphosphate + 2-(2-Carboxy-4-methylthiazol-5-yl)ethyl phosphate <=> Thiamin monophosphate + Diphosphate + CO2 (R10712, EC 2.5.1.3). Catalysed by thiamine-phosphate pyrophosphorylase: thiE.
* Thiamin monophosphate => Thiamine. Thiamin monophosphate + H2O <=> Thiamine + Orthophosphate (R02135, EC 3.1.3.100). Catalysed by ribosome biogenesis GTPase / thiamine phosphate phosphatase: rsgA (CJ229_000380), rsgA (CJ229_001000).
* Thiamine => Thiamin diphosphate. ATP + Thiamine <=> AMP + Thiamin diphosphate (R00619, EC 2.7.6.2). Catalysed by thiamine pyrophosphokinase: CJ229_000390.
* Thiamin diphosphate => Thiamin monophosphate. Thiamin diphosphate + H2O <=> Thiamin monophosphate + Orthophosphate (R00615, EC 3.6.1.-). Catalysed by ribosome biogenesis GTPase / thiamine phosphate phosphatase: rsgA.
* Thiamin diphosphate => Thiamin triphosphate. Thiamin diphosphate + ADP <=> Thiamin triphosphate + AMP (R11319, EC 2.7.4.3). Catalysed by adenylate kinase: CJ229_006735.
* Thiamine => 4-Amino-5-hydroxymethyl-2-methylpyrimidine + 5-(2-Hydroxyethyl)-4-methylthiazole. Thiamine + H2O <=> 4-Amino-5-hydroxymethyl-2-methylpyrimidine + 5-(2-Hydroxyethyl)-4-methylthiazole + H+ (R02133, EC 3.5.99.2). Catalysed by thiaminase (transcriptional activator TenA): tenA (CJ229_002270).
* 4-Amino-5-aminomethyl-2-methylpyrimidine => 4-Amino-5-hydroxymethyl-2-methylpyrimidine. 4-Amino-5-aminomethyl-2-methylpyrimidine + H2O <=> 4-Amino-5-hydroxymethyl-2-methylpyrimidine + Ammonia (R09993, EC 3.5.99.2). Catalysed by thiaminase (transcriptional activator TenA): tenA.
* D-Glyceraldehyde 3-phosphate + Pyruvate => 1-Deoxy-D-xylulose 5-phosphate. Pyruvate + D-Glyceraldehyde 3-phosphate <=> 1-Deoxy-D-xylulose 5-phosphate + CO2 (R05636, EC 2.2.1.7). Catalysed by 1-deoxy-D-xylulose-5-phosphate synthase: dxs (CJ229_001765).
* [Enzyme]-cysteine + L-Cysteine => [Enzyme]-S-sulfanylcysteine. [Enzyme]-cysteine + L-Cysteine <=> [Enzyme]-S-sulfanylcysteine + L-Alanine (R07460, EC 2.8.1.7). Catalysed by cysteine desulfurase: CJ229_001270, CJ229_002730.

[Modules complete in this genome]
* Thiamine salvage pathway, HMP/HET => TMP (M00899)
